# D-Amino acid metabolism - Salmonella sp. SSDFZ69
KEGG pathway salz00470
Organism: Salmonella sp. SSDFZ69 (Prokaryotes > Bacteria > Enterobacteria > Salmonella)
Derived from the reference map by orthology, which does not show that the pathway is active here.
Class: Metabolism > Metabolism of other amino acids

[Reactions]
* D-Ornithine => Putrescine. D-Ornithine <=> Putrescine + CO2 (R12304, EC 4.1.1.116). Catalysed by D-ornithine/D-lysine decarboxylase: EOS98_07210.
* L-Arginine <=> D-Arginine (R00567, EC 5.1.1.10). Catalysed by amino-acid racemase: EOS98_04340.
* L-Alanine <=> D-Alanine (R00401, EC 5.1.1.1). Catalysed by alanine racemase: alr (EOS98_21085), alr (EOS98_10205).
* D-Alanine => D-Alanyl-D-alanine. ATP + 2 D-Alanine <=> ADP + Orthophosphate + D-Alanyl-D-alanine (R01150, EC 6.3.2.4). Catalysed by D-alanine-D-alanine ligase: EOS98_17205, EOS98_18580.
* L-Aspartate <=> D-Aspartate (R00491, EC 5.1.1.13). Catalysed by aspartate racemase: EOS98_19645.
* L-Glutamine <=> D-Glutamine (R00579, EC 5.1.1.10). Catalysed by amino-acid racemase: EOS98_04340.
* D-Glutamine => D-Glutamate. D-Glutamine + H2O <=> D-Glutamate + Ammonia (R01579, EC 3.5.1.2). Catalysed by glutaminase: EOS98_11805.
* D-Glutamate => UDP-N-acetylmuramoyl-L-alanyl-D-glutamate. ATP + UDP-N-acetylmuramoyl-L-alanine + D-Glutamate <=> ADP + Orthophosphate + UDP-N-acetylmuramoyl-L-alanyl-D-glutamate (R02783, EC 6.3.2.9). Catalysed by UDP-N-acetylmuramoylalanine--D-glutamate ligase: EOS98_18600.
* N-Acetyl-D-glutamate <=> N-Acetyl-L-glutamate (R13097, EC 5.1.1.25). Catalysed by L-Ala-D/L-Glu epimerase / N-acetyl-D-glutamate racemase: EOS98_10910.
* L-Glutamate <=> D-Glutamate (R00260, EC 5.1.1.3). Catalysed by glutamate racemase: EOS98_21675.
* L-Serine <=> D-Serine (R00589, EC 5.1.1.10). Catalysed by amino-acid racemase: EOS98_04340.
* D-Serine <=> Pyruvate. D-Serine <=> Pyruvate + Ammonia (R00221, EC 4.3.1.18). Catalysed by D-serine dehydratase: dsdA (EOS98_00170).
* L-Ornithine <=> D-Ornithine (R00672, EC 5.1.1.10, 5.1.1.12). Catalysed by ornithine racemase: EOS98_07220; amino-acid racemase: EOS98_04340.
* D-Phenylalanine => Phenylpyruvate. D-Phenylalanine + H2O + Quinone <=> Phenylpyruvate + Ammonia + Hydroquinone (R01374, EC 1.4.5.1). Catalysed by D-amino-acid dehydrogenase: EOS98_10200.
* L-Cysteine <=> D-Cysteine (R00903, EC 5.1.1.10). Catalysed by amino-acid racemase: EOS98_04340.
* D-Cysteine => Pyruvate. D-Cysteine + H2O <=> Hydrogen sulfide + Ammonia + Pyruvate (R01874, EC 4.4.1.15). Catalysed by D-cysteine desulfhydrase: EOS98_09340.
* LL-2,6-Diaminoheptanedioate <=> meso-2,6-Diaminoheptanedioate (R02735, EC 5.1.1.7). Catalysed by diaminopimelate epimerase: EOS98_22600.
* meso-2,6-Diaminoheptanedioate => L-Lysine. meso-2,6-Diaminoheptanedioate <=> L-Lysine + CO2 (R00451, EC 4.1.1.20). Catalysed by diaminopimelate decarboxylase: EOS98_04350.
* L-Lysine <=> D-Lysine (R00460, EC 5.1.1.10). Catalysed by amino-acid racemase: EOS98_04340.
* D-Lysine => Cadaverine. D-Lysine <=> Cadaverine + CO2 (R12305, EC 4.1.1.116). Catalysed by D-ornithine/D-lysine decarboxylase: EOS98_07210.

[Compounds on the reference map, across all species]
Pyruvate; L-Glutamate; 2-Oxoglutarate; Oxaloacetate; Glycine; L-Alanine; L-Lysine; L-Aspartate; L-Arginine; L-Glutamine; L-Serine; L-Methionine; L-Ornithine; L-Phenylalanine; Acetaldehyde; L-Cysteine; D-Alanine; Putrescine; L-Histidine; L-Proline; Phenylpyruvate; L-Threonine; D-Glutamate; D-Aspartate; 5-Aminopentanoate; 2,5-Dioxopentanoate; D-Ornithine; N-Acetyl-L-glutamate; LL-2,6-Diaminoheptanedioate; meso-2,6-Diaminoheptanedioate; UDP-N-acetylmuramoyl-L-alanyl-D-glutamate; D-Lysine; D-Serine; D-Proline; D-Arginine; D-Cysteine; D-Glutamine; D-Threonine; D-Methionine; D-Alanyl-D-alanine; 5-Amino-2-oxopentanoic acid; Hydroxyproline; 4-Methylthio-2-oxobutanoic acid; Bacitracin; Cadaverine; D-Lombricine; 5-Oxo-D-proline; D-Phenylalanine; N-Phospho-D-lombricine; 6-Amino-2-oxohexanoate; 2-Amino-4-oxopentanoic acid; cis-4-Hydroxy-D-proline; 1-Pyrroline-2-carboxylate; 5-Guanidino-2-oxopentanoate; 5-D-Glutamyl-D-glutamyl-peptide; (2R,4S)-2,4-Diaminopentanoate; O-D-Alanyl-poly(ribitol phosphate); 1-Pyrroline-4-hydroxy-2-carboxylate; D-Alanyl-alanyl-poly(glycerolphosphate); (2R,5S)-2,5-Diaminohexanoate; N-Acetyl-D-phenylalanine; 2-Amino-5-oxohexanoate; Linatine; 2-Oxo-4-hydroxy-5-aminovalerate; Pyrrole-2-carboxylate; D-Histidine; Staphylopine; (2S)-2-Amino-4-{[(1R)-1-carboxy-2-(1H-imidazol-4-yl)ethyl]amino}butanoate; N-Acetyl-D-glutamate

[Related pathways]
* Glycolysis / Gluconeogenesis; Citrate cycle (TCA cycle); Alanine, aspartate and glutamate metabolism; Glycine, serine and threonine metabolism; Cysteine and methionine metabolism; Lysine biosynthesis; Lysine degradation; Arginine and proline metabolism; Histidine metabolism; Phenylalanine metabolism; Peptidoglycan biosynthesis; Pyruvate metabolism
